Quorum sensing - Steroidobacter denitrificans
KEGG pathway sdf02024
Organism: Steroidobacter denitrificans (Prokaryotes > Bacteria > other Gammaproteobacteria > Steroidobacter)
Projected from a reference pathway through KEGG orthologs, so not all of it need apply to this organism.
Class: Cellular Processes > Cellular community - prokaryotes

Interactions and regulation (reference wiring, genes placed by orthology)
Key: -> activation, -| inhibition, => induced expression, =| repressed expression, --- binding, -+- dissociation, ..> indirect effect, -/- lost interaction, ... state change.
ACG33_13270 [qseC] -> ACG33_13265 [qseB]; ACG33_10045 [glrR] (phosphorylation)
ACG33_10035 [glrK] -> ACG33_10045 [glrR] (phosphorylation)

Genes
ACG33_04370: RNA-binding protein Hfq [K03666]
ACG33_14885: anthranilate synthase component I [K01657; EC 4.1.3.27]
ACG33_14880: anthranilate synthase component II [K01658; EC 4.1.3.27]
ACG33_08130: phospho-2-dehydro-3-deoxyheptonate aldolase [K01626; EC 2.5.1.54]
ACG33_11155: phospho-2-dehydro-3-deoxyheptonate aldolase [K01626; EC 2.5.1.54]
ACG33_13270: two-component system, OmpR family, sensor histidine kinase QseC [K07645; EC 2.7.13.3]
ACG33_13265: transcriptional regulator [K07666]
ACG33_10035: two-component system, NtrC family, sensor histidine kinase GlrK [K07711; EC 2.7.13.3]
ACG33_10045: response regulator GlrR [K07715]
ACG33_08405: conjugal transfer protein TrbB [K20527; EC 7.4.2.8]
ACG33_08410: conjugal transfer protein TrbC [K20528]
ACG33_08415: conjugal transfer protein TrbD [K20529]
ACG33_08420: conjugal transfer protein TrbE [K20530; EC 7.4.2.8]
ACG33_08425: conjugal transfer protein TrbJ [K20266]
ACG33_08435: conjugal transfer protein TrbL [K07344]
ACG33_08440: conjugal transfer protein TrbF [K20531]
ACG33_08445: conjugal transfer protein TrbG [K20532]
ACG33_08450: conjugal transfer protein TrbI [K20533]
ACG33_03625: hypothetical protein [K01897; EC 6.2.1.3]
ACG33_14430: long-chain fatty acid--CoA ligase [K01897; EC 6.2.1.3]
ACG33_10500: diaminohydroxyphosphoribosylaminopyrimidine deaminase / 5-amino-6-(5-phosphoribosylamino)uracil reductase [K11752; EC 3.5.4.26, 1.1.1.193]
ACG33_09800: transporter [K18139]
ACG33_12720: RND transporter [K18139]
ACG33_15530: YidC/Oxa1 family membrane protein insertase [K03217]
ACG33_05190: preprotein translocase subunit SecE [K03073]
ACG33_06865: preprotein translocase subunit SecG [K03075]
secY (ACG33_05355): preprotein translocase subunit SecY [K03076]
ACG33_06540: hypothetical protein [K03210]
secA (ACG33_01745): preprotein translocase subunit SecA [K03070; EC 7.4.2.8]
ACG33_13900: cell division protein FtsY [K03110]
ACG33_15450: preprotein translocase subunit SecB [K03071]
ACG33_05100: signal recognition particle [K03106; EC 3.6.5.4]
